Organism: Psychromonas ingrahamii 37. Proteins placed by automatic annotation (unreviewed entries).

Member: 3-demethylubiquinol 3-O-methyltransferase (EC 2.1.1.64); 2-polyprenyl-6-hydroxyphenol methylase (EC 2.1.1.222). Genes: ubiG (Ping_1113, A1STY6), ubiG (Ping_2534, A1SXP0)
  a 3-demethylubiquinol + S-adenosyl-L-methionine = a ubiquinol + S-adenosyl-L-homocysteine + H(+) [RHEA:44380]
  a 3-(all-trans-polyprenyl)benzene-1,2-diol + S-adenosyl-L-methionine = a 2-methoxy-6-(all-trans-polyprenyl)phenol + S-adenosyl-L-homocysteine + H(+) [RHEA:31411]
Other members. Genes: ubiB (Ping_0321, A1SRS2), ubiJ (Ping_0322, A1SRS3), ubiF (Ping_0536, A1SSC5), ubiH (Ping_0607, A1SSJ6), Ping_0609 (A1SSJ8), ubiK (Ping_0858, A1ST85), ubiT (Ping_2067, A1SWF4)

Pathway: ubiquinone biosynthesis (cofactor biosynthesis) in Psychromonas ingrahamii 37.
